EMBL GEMs Mycobacterium senuense DSM 44999: Fatty Acid Degradation
Organism: Mycobacterium senuense DSM 44999
3 reactions and 9 genes.
The model file names no subsystems; reactions are grouped by the subsystem or pathway that their identifiers have in BiGG, VMH, KEGG or MetaCyc, so a group may be only a fragment of its pathway.

reaction | equation | compartment | EC | gene rule | PMID
Acyl-CoA dehydrogenase (butanoyl-CoA) | Crotonoyl-CoA + H+ + NADH => Butanoyl-CoA + NAD+ | cytosol | 1.3.99.2 | WP_085083393.1 or WP_085085097.1 or WP_085085925.1 or WP_085086877.1 or WP_085087259.1 | -
Acyl-CoA dehydrogenase (hexanoyl-CoA) | H+ + Trans-Hex-2-enoyl-CoA + NADH => Hexanoyl-CoA (n-C6:0CoA) + NAD+ | cytosol | 1.3.1.44 | WP_085085097.1 or WP_085085925.1 or WP_085087259.1 | -
Fatty acid  CoA ligase  tetradecanoate | ATP + CoA + Tetradecanoate (n-C14:0) => AMP + Diphosphate + Tetradecanoyl-CoA (n-C14:0CoA) | cytosol | - | WP_085083401.1 or WP_085086481.1 or WP_085088016.1 or WP_085088321.1 | -

Genes: WP_085083393.1, WP_085085097.1, WP_085085925.1, WP_085086877.1, WP_085087259.1, WP_085083401.1, WP_085086481.1, WP_085088016.1, WP_085088321.1